Phosphotransferase system (PTS) - Deinococcus ficus
KEGG pathway dfc02060
Organism: Deinococcus ficus (Prokaryotes > Bacteria > Deinococcota > Deinococcus)
Genes are placed on KEGG's reference pathway by orthology. The organism may not use every step.
Class: Environmental Information Processing > Membrane transport

Interactions and regulation (reference wiring, genes placed by orthology):
  DFI_11505 [fruB] activates DFI_11515 [fruA] by phosphorylation.
  DFI_11510 [fruK] is linked to beta-D-Fructose 1,6-bisphosphate (relation type not given).

Genes:
  DFI_11505: phosphoenolpyruvate--protein phosphotransferase [K23993; EC 2.7.3.9, 2.7.1.202]
  DFI_11515: PTS fructose transporter subunit EIIBC [K02770; EC 2.7.1.202]
  DFI_11510: 1-phosphofructokinase [K00882; EC 2.7.1.56]
